Pectin degradation in Saccharothrix texasensis

Class: Glycan metabolism. Proteins placed by automatic annotation (unreviewed entries).

Sub-pathway: 2-dehydro-3-deoxy-D-gluconate from pectin
Step 4 of 5: 5-dehydro-4-deoxy-D-glucuronate isomerase (EC 5.3.1.17). Genes: kduI (EDD40_7971, A0A3N1HIY1)
  5-dehydro-4-deoxy-D-glucuronate = 3-deoxy-D-glycero-2,5-hexodiulosonate [RHEA:23896]
